EMBL GEMs Marinobacter subterrani JG233: Inorganic Ion Transport and Metabolism
Organism: Marinobacter subterrani JG233
36 reactions and 32 genes.
The model file names no subsystems; reactions are grouped by the subsystem or pathway that their identifiers have in BiGG, VMH, KEGG or MetaCyc, so a group may be only a fragment of its pathway.

1. Arsenate reductase (ASR), EC 1.20.4.1
   Arsenate + 2 Reduced glutathione => Arsenite + Oxidized glutathione + H2O  (cytosol)
   Genes: WP_048494211.1

2. Calcium / sodium antiporter (1:1) (CAt6pp)
   Calcium [cytosol] + Sodium [periplasm] <=> Sodium [cytosol] + Calcium [periplasm]
   Genes: WP_048496301.1

3. Chloride transport out via proton antiport (2:1) (periplasm) (CLt3_2pp)
   H+ [cytosol] + 2 Chloride [periplasm] => 2 Chloride [cytosol] + H+ [periplasm]
   Genes: WP_048497716.1

4. Cuprous Oxidase (Cu+1) (CU1Opp), EC 1.16.3
   4 Cu+ + 4 H+ + O2 => 4 Cu2+ + 2 H2O  (periplasm)
   Genes: WP_048496394.1

5. Copper transport in via permease (no H+) (CU2tpp)
   Cu2+ [periplasm] => Cu2+ [cytosol]

6. FMNH2-dependent monooxygenase (methanesulfonate) (FDMO2), EC 1.14.14.5
   Reduced FMN + Methanesulfonate + O2 => Formaldehyde + FMN + H+ + H2O + Sulfite  (cytosol)

7. Iron (II) transport via ABC system (periplasm) (FE2abcpp)
   ATP [cytosol] + H2O [cytosol] + Fe2+ [periplasm] => ADP [cytosol] + Fe2+ [cytosol] + H+ [cytosol] + Phosphate [cytosol]
   Genes: WP_048494934.1 or WP_048495781.1 or WP_048497854.1

8. Ferroxidase (FEROpp), EC 1.16.3.1
   4 Fe2+ + 4 H+ + O2 => 4 Fe3+ + 2 H2O  (periplasm)
   Genes: WP_048496394.1

9. Iron (III) transport via ABC system (periplasm to cytoplasm) (FE3abcpp), EC 3.6.3.30
   ATP [cytosol] + H2O [cytosol] + Fe3+ [periplasm] => ADP [cytosol] + Fe3+ [cytosol] + H+ [cytosol] + Phosphate [cytosol]
   Genes: WP_048494418.1 and WP_048494419.1 and WP_048497612.1

10. Magnesium (+2) transport in via diffusion (MG2tpp)
   Magnesium [periplasm] => Magnesium [cytosol]
   Genes: WP_048496627.1

11. Magnesium (Mg+2) ABC transporter (ubtake, periplasm) (MG2uabcpp), EC 3.6.3.2
   ATP [cytosol] + H2O [cytosol] + Magnesium [periplasm] => ADP [cytosol] + H+ [cytosol] + Magnesium [cytosol] + Phosphate [cytosol]
   Genes: WP_048497003.1

12. Molybdate transport via ABC system (periplasm) (MOBDabcpp), EC 3.6.3.29
   ATP [cytosol] + H2O [cytosol] + Molybdate [periplasm] => ADP [cytosol] + H+ [cytosol] + Molybdate [cytosol] + Phosphate [cytosol]
   Genes: WP_048496531.1 and WP_048496532.1 and WP_082146498.1

13. Sodium proton antiporter (H:NA is 1.5) (periplasm) (NAt3_1p5pp)
   2 Sodium [cytosol] + 3 H+ [periplasm] => 3 H+ [cytosol] + 2 Sodium [periplasm]
   Genes: WP_048496827.1

14. Sodium transport out via proton antiport (cytoplasm to periplasm) (NAt3pp)
   Sodium [cytosol] + H+ [periplasm] => H+ [cytosol] + Sodium [periplasm]
   Genes: WP_048496758.1 or WP_048497644.1

15. Ammonia reversible transport (periplasm) (NH4tpp)
   Ammonium [periplasm] <=> Ammonium [cytosol]
   Genes: none (spontaneous)

16. O2 transport via diffusion (periplasm) (O2tpp)
   O2 [periplasm] <=> O2 [cytosol]
   Genes: none (spontaneous)

17. Salmochelin S4 Fe III transport via ABC system periplasm (SALCHS4FEabcpp)
   ATP [cytosol] + H2O [cytosol] + Salmochelin-S4-Fe-III [periplasm] => ADP [cytosol] + H+ [cytosol] + Phosphate [cytosol] + Salmochelin-S4-Fe-III [cytosol]

18. Salmochelin S4 Fe III reduction Fe III unloading (SALCHS4FER3)
   Reduced riboflavin + 2 Salmochelin-S4-Fe-III => 2 Fe2+ + 2 H+ + Riboflavin + 2 Salmochelin-S4  (cytosol)

19. Salmochelin S4 transport secretion periplasm (SALCHS4tex)
   H+ [periplasm] + Salmochelin-S4 [periplasm] => H+ [cytosol] + Salmochelin-S4 [extracellular space]

20. Sulfate transport in via proton symport (periplasm to cytoplasm) (SO4t2pp)
   H+ [periplasm] + Sulfate [periplasm] => H+ [cytosol] + Sulfate [cytosol]
   Genes: WP_048496478.1

21. Sulfate transport via ABC system (periplasm) (SULabcpp), EC 3.6.3.25
   ATP [cytosol] + H2O [cytosol] + Sulfate [periplasm] => ADP [cytosol] + H+ [cytosol] + Phosphate [cytosol] + Sulfate [cytosol]
   Genes: WP_048496531.1 and WP_048496532.1 and WP_082146498.1

22. Cadmium (Cd+2) transport out via proton antiport (periplasm) (CD2t3pp)
   Cadmium [cytosol] + H+ [periplasm] => H+ [cytosol] + Cadmium [periplasm]
   Genes: WP_048496225.1

23. Cadmium (+2) transport in via permease (no H+) (CD2tpp)
   Cadmium [periplasm] => Cadmium [cytosol]

24. Cobalt (Co+2) transport out via proton antiport (periplasm) (COBALT2t3pp)
   Co2+ [cytosol] + H+ [periplasm] => H+ [cytosol] + Co2+ [periplasm]
   Genes: WP_048496225.1

25. Cobalt transport in via permease (no H+) (COBALT2tpp)
   Co2+ [periplasm] => Co2+ [cytosol]
   Genes: WP_048496627.1

26. Potassium ABC transporter (periplasm) (Kabcpp), EC 3.6.3.12
   ATP [cytosol] + H2O [cytosol] + Potassium [periplasm] => ADP [cytosol] + H+ [cytosol] + Potassium [cytosol] + Phosphate [cytosol]
   Genes: WP_048494576.1 and WP_048496936.1 and WP_053077928.1

27. Potassium transport out via proton antiport (periplasm) (Kt3pp)
   Potassium [cytosol] + H+ [periplasm] => H+ [cytosol] + Potassium [periplasm]
   Genes: WP_048495974.1 or WP_048496470.1 or WP_048496758.1

28. Potassium transport in via proton symport (periplasm) (Kt2pp)
   H+ [periplasm] + Potassium [periplasm] => H+ [cytosol] + Potassium [cytosol]
   Genes: WP_048497197.1 or (WP_048497197.1 and WP_082146526.1)

29. Manganese (Mn+2) transport out via proton antiport (periplasm) (MN2t3pp)
   Mn2+ [cytosol] + H+ [periplasm] => H+ [cytosol] + Mn2+ [periplasm]
   Genes: WP_048496225.1

30. Manganese Mn2 transport via ABC system periplasm (MNabc_1), EC 3.6.3.35
   ATP [cytosol] + H2O [cytosol] + Mn2+ [periplasm] => ADP [cytosol] + H+ [cytosol] + Mn2+ [cytosol] + Phosphate [cytosol]

31. Nickle (Ni+2) transport out via proton antiport (periplasm) (NI2t3pp)
   Nickel [cytosol] + H+ [periplasm] => H+ [cytosol] + Nickel [periplasm]
   Genes: WP_048496225.1

32. Nickel (+2) transport in via permease (no H+) (NI2tpp)
   Nickel [periplasm] => Nickel [cytosol]
   Genes: WP_048496627.1

33. Nitrite transport in via proton symport, reversible (periplasm) (NO2t2rpp)
   H+ [periplasm] + Nitrite [periplasm] <=> H+ [cytosol] + Nitrite [cytosol]
   Genes: WP_048497092.1 or WP_082146467.1

34. Nitrate transport in via nitrite antiport (periplasm) (NO3t7pp)
   Nitrite [cytosol] + Nitrate [periplasm] => Nitrate [cytosol] + Nitrite [periplasm]
   Genes: WP_048497092.1

35. Zinc (Zn+2) transport out via proton antiport (periplasm) (ZN2t3pp)
   Zinc [cytosol] + H+ [periplasm] => H+ [cytosol] + Zinc [periplasm]
   Genes: WP_048496225.1

36. Zinc (Zn+2) transport via ABC system (periplasm) (ZNabcpp), EC 3.6.3.5
   ATP [cytosol] + H2O [cytosol] + Zinc [periplasm] => ADP [cytosol] + H+ [cytosol] + Phosphate [cytosol] + Zinc [cytosol]
   Genes: WP_048495039.1 and WP_048496734.1 and WP_048497145.1